EMBL GEMs Sulfurospirillum arcachonense DSM 9755: Glutamate metabolism
Organism: Sulfurospirillum arcachonense DSM 9755
6 reactions and 10 genes.
The model file names no subsystems; reactions are grouped by the subsystem or pathway that their identifiers have in BiGG, VMH, KEGG or MetaCyc, so a group may be only a fragment of its pathway.

1. Glutamine synthetase (GLNS), EC 6.3.1.2
   ATP + L-Glutamate + Ammonium => ADP + L-Glutamine + H+ + Phosphate  (cytosol)
   Genes: WP_024953752.1

2. Glutaminase (GLUN), EC 6.3.5.5
   L-Glutamine + H2O => L-Glutamate + Ammonium  (cytosol)
   Genes: WP_024953753.1 or WP_084607298.1

3. Glutamate Decarboxylase (GLUDC), EC 4.1.1.15
   L-Glutamate + H+ => 4-Aminobutanoate + CO2  (cytosol)
   Genes: WP_024955818.1

4. Glutamate dehydrogenase  NAD (GLUDxi), EC 1.4.1.4
   L-Glutamate + H2O + NAD+ => 2-Oxoglutarate + H+ + NADH + Ammonium  (cytosol)
   Genes: WP_024955455.1

5. Glutamate dehydrogenase (NADP) (GLUDy), EC 1.4.1.4
   L-Glutamate + H2O + NADP+ <=> 2-Oxoglutarate + H+ + NADPH + Ammonium  (cytosol)
   Genes: WP_024955454.1

6. Glutamate synthase (NADPH) (GLUSy), EC 1.4.1.13
   2-Oxoglutarate + L-Glutamine + H+ + NADPH => 2 L-Glutamate + NADP+  (cytosol)
   Genes: (WP_024953870.1 and WP_024953871.1) or (WP_024955006.1 and WP_024955814.1)